Organism: Thermophilibacter immobilis. Proteins placed by automatic annotation (unreviewed entries).

Member: glycine hydroxymethyltransferase (EC 2.1.2.1). Genes: glyA (INP52_00615, A0A7S7M8M7)
  (6R)-5,10-methylene-5,6,7,8-tetrahydrofolate + glycine + H2O = (6S)-5,6,7,8-tetrahydrofolate + L-serine [RHEA:15481]
Member: formate--tetrahydrofolate ligase (EC 6.3.4.3). Genes: fhs (INP52_05805, A0A7S7RTW7)
  (6S)-5,6,7,8-tetrahydrofolate + formate + ATP = (6R)-10-formyltetrahydrofolate + ADP + phosphate [RHEA:20221]

Pathway: tetrahydrofolate interconversion (one-carbon metabolism) in Thermophilibacter immobilis.
